Organism: Prasinoderma coloniale
Source: MapMan bin assignment (PLAZA 5.0)

Large subunit alpha (1):
PRCOL_00005986

Large subunit beta (1):
PRCOL_00003609

MapMan bin: Vesicle trafficking > post-Golgi trafficking > clathrin coated vesicle (CCV) machinery > AP-2 cargo adaptor complex
Identifier: 22.3.1.3
Parent bin: Vesicle trafficking > post-Golgi trafficking > clathrin coated vesicle (CCV) machinery
Child terms with annotated genes: Vesicle trafficking > post-Golgi trafficking > clathrin coated vesicle (CCV) machinery > AP-2 cargo adaptor complex > large subunit alpha (AP2A) (1); Vesicle trafficking > post-Golgi trafficking > clathrin coated vesicle (CCV) machinery > AP-2 cargo adaptor complex > large subunit beta (AP1/2B) (1)
